Bacillus safensis BS22LVI

Carbohydrate-active enzymes of this genome, by CAZy family (locus or protein name [GenBank protein]).
Taxonomy ID: 561879
Lineage: cellular organisms; Bacteria; Bacillati; Bacillota; Bacilli; Caryophanales; Bacillaceae; Bacillus
Glycoside Hydrolases (GH) in 33 proteins; GlycosylTransferases (GT) in 41 proteins; Polysaccharide Lyases (PL) in 2 proteins; Carbohydrate Esterases (CE) in 10 proteins; Carbohydrate-Binding Modules (CBM) in 12 proteins

GH1 (7): ACLCDX_18730 [XOF50340.1]; ACLCDX_01320 [XOF50710.1]; ACLCDX_11175 [XOF48995.1]; ACLCDX_19140 (BglA) [XOF52355.1]; ACLCDX_18605 [XOF50316.1]; ACLCDX_19050 [XOF50398.1]; ACLCDX_09180 [XOF52129.1]
GH3 (1): ACLCDX_01005 [XOF50656.1]
GH4 (3): ACLCDX_03575 [XOF51111.1]; ACLCDX_18430 [XOF50283.1]; ACLCDX_03605 [XOF51117.1]
GH5 (1): ACLCDX_08220 [XOF51948.1]
GH9+CBM3 (1): ACLCDX_08205 [XOF51945.1]
GH10 (1): ACLCDX_08215 [XOF51947.1]
GH11 (1): ACLCDX_09690 [XOF48724.1]
GH13 (1): ACLCDX_03920 (TreC) [XOF51178.1]
GH16 (1): ACLCDX_02740 (BglS) [XOF50963.1]
GH23 (1): ACLCDX_05755 [XOF51497.1]
GH28 (1): ACLCDX_15835 [XOF49806.1]
GH32 (1): ACLCDX_18200 [XOF50243.1]
GH33 (1): ACLCDX_15795 [XOF49800.1]
GH38 (1): ACLCDX_01350 (MngB) [XOF50716.1]
GH42 (1): ACLCDX_18970 [XOF50382.1]
GH43+CBM6 (1): ACLCDX_09215 [XOF52135.1]
GH48 (1): ACLCDX_08210 [XOF51946.1]
GH53 (1): ACLCDX_18965 [XOF50381.1]
GH73 (1): ACLCDX_17110 [XOF50043.1]
GH105 (1): ACLCDX_14105 [XOF49530.1]
GH126 (2): ACLCDX_02365 (fragment) [XOF50902.1]; ACLCDX_02370 (fragment) [XOF50903.1]
GH171 (1): ACLCDX_01000 [XOF52208.1]
GHnc (1): ACLCDX_12855 [XOF49300.1]
GT1 (1): ACLCDX_16390 [XOF49907.1]
GT2 (19): ACLCDX_19650 [XOF50500.1]; ACLCDX_02385 [XOF50906.1]; ACLCDX_16990 (TuaG) [XOF50020.1]; ACLCDX_10035 [XOF48787.1]; ACLCDX_18150 [XOF50234.1]; ACLCDX_03715 [XOF51138.1]; ACLCDX_19635 [XOF50497.1]; ACLCDX_16295 [XOF49891.1]; ACLCDX_17200 [XOF50061.1]; ACLCDX_19625 [XOF50495.1]; ACLCDX_04270 [XOF51244.1]; ACLCDX_03660 [XOF51128.1]; ACLCDX_19630 [XOF50496.1]; ACLCDX_19655 [XOF50501.1]; ACLCDX_18105 [XOF50225.1]; ACLCDX_16695 [XOF49963.1]; ACLCDX_19645 [XOF50499.1]; ACLCDX_16310 [XOF49893.1]; ACLCDX_14260 [XOF49557.1]
GT4 (4): ACLCDX_16315 [XOF49894.1]; ACLCDX_10455 (BshA) [XOF48865.1]; ACLCDX_16985 (TuaH) [XOF52337.1]; ACLCDX_17015 (TuaC) [XOF50025.1]
GT26 (1): ACLCDX_17100 [XOF50041.1]
GT28 (1): ACLCDX_10200 [XOF48819.1]
GT35 (1): ACLCDX_19640 [XOF50498.1]
GT51 (4): ACLCDX_15015 [XOF49663.1]; ACLCDX_05120 [XOF51381.1]; ACLCDX_10390 [XOF48853.1]; ACLCDX_17825 [XOF50177.1]
GT119 (6): ACLCDX_18235 [XOF50250.1]; ACLCDX_07295 (FtsW) [XOF51778.1]; ACLCDX_14565 (FtsW) [XOF49592.1]; ACLCDX_14560 (RodA) [XOF49591.1]; ACLCDX_13770 [XOF49465.1]; ACLCDX_07485 (SpovE) [XOF51812.1]
GT122 (1): ACLCDX_16300 [XOF49892.1]
GTnc (3): ACLCDX_18075 [XOF50219.1]; ACLCDX_03655 [XOF51127.1]; ACLCDX_03665 [XOF51129.1]
PL1 (1): ACLCDX_18490 [XOF52350.1]
PL9 (1): ACLCDX_18415 [XOF50280.1]
CE4 (6): ACLCDX_12150 [XOF49174.1]; ACLCDX_08340 [XOF51971.1]; ACLCDX_16355 [XOF49901.1]; ACLCDX_12110 [XOF49167.1]; ACLCDX_04015 (PdaA) [XOF51197.1]; ACLCDX_10280 [XOF48833.1]
CE7 (1): ACLCDX_01835 [XOF50808.1]
CE9 (1): ACLCDX_16600 (NagA) [XOF49945.1]
CE12 (1): ACLCDX_04155 [XOF51224.1]
CE14 (1): ACLCDX_10460 (Bshb1) [XOF48866.1]
CBM50 (6): ACLCDX_12670 (SafA) [XOF49266.1]; ACLCDX_06130 [XOF51564.1]; ACLCDX_10770 [XOF48925.1]; ACLCDX_14690 [XOF49614.1]; ACLCDX_10735 [XOF48918.1]; ACLCDX_13070 [XOF49338.1]
CBM50+CBM50 (2): ACLCDX_04820 [XOF51327.1]; ACLCDX_09815 [XOF48746.1]
CBM50+CBM50+CBM50+CBM50 (1): ACLCDX_09900 [XOF52271.1]
CBM50+CBM50+GH18 (1): ACLCDX_00120 (fragment) [XOF52202.1]